Carbohydrate-active enzymes of one genome, by CAZy family (locus or protein name [GenBank protein]).
Glycoside Hydrolases (GH) in 51 proteins; GlycosylTransferases (GT) in 43 proteins; Carbohydrate Esterases (CE) in 5 proteins; Carbohydrate-Binding Modules (CBM) in 8 proteins

GH1
  GZ999_05090 [QJT74700.1]
  GZ999_00220 [QJT73787.1]
  GZ999_04210 [QJT74532.1]
  GZ999_06440 [QJT74942.1]
GH2
  GZ999_17395 [QJT76974.1]
  GZ999_03020 (EbgA) [QJT74314.1]
GH3
  GZ999_13490 (NagZ) [QJT76251.1]
  GZ999_08040 (BglX) [QJT75247.1]
GH4
  GZ999_12860 [QJT76137.1]
  GZ999_20545 (MelA) [QJT77558.1]
GH13
  GZ999_00805 (MalS) [QJT73895.1]
  GZ999_19895 (TreC) [QJT77441.1]
  GZ999_19920 [QJT77445.1]
  GZ999_09310 (AmyA) [QJT75484.1]
GH18
  GZ999_13065 [QJT76176.1]
GH23
  GZ999_19275 (SltY) [QJT77327.1]
  GZ999_10060 (EmtA) [QJT75623.1]
  GZ999_03895 (MltC) [QJT74472.1]
  GZ999_06035 (MltF) [QJT74867.1]
GH23+CBM50+CBM50
  GZ999_18200 (MltD) [QJT77123.1]
GH24
  GZ999_01060 (fragment) [QJT73945.1]
GH31
  GZ999_19135 [QJT77300.1]
  GZ999_00370 (YicI) [QJT77953.1]
  GZ999_21885 [QJT77800.1]
GH32
  GZ999_10190 [QJT75646.1]
GH37
  GZ999_01075 (TreF) [QJT73947.1]
  GZ999_10105 [QJT75631.1]
GH38
  GZ999_19915 [QJT77444.1]
GH43
  GZ999_18675 [QJT77211.1]
GH63
  GZ999_03000 (YgjK) [QJT74310.1]
GH73
  GZ999_13755 (FlgJ) [QJT76299.1]
GH77
  GZ999_01475 (MalQ) [QJT74023.1]
GH88
  GZ999_03425 [QJT74390.1]
GH102
  GZ999_04605 (MltA) [QJT74604.1]
GH103
  GZ999_05165 (MltB) [QJT74714.1]
GH105
  GZ999_09610 [QJT75538.1]
GH127
  GZ999_00735 [QJT73882.1]
GH154
  GZ999_03415 [QJT74388.1]
GH186
  GZ999_13915 (MdoG) [QJT78061.1]
  GZ999_11075 [QJT75810.1]
GHnc
  GZ999_09020 [QJT75433.1]
  GZ999_00125 [QJT77950.1]
  GZ999_00810 [QJT73896.1]
  GZ999_23390 [QJT78253.1]
  GZ999_13670 (YceG) [QJT76283.1]
GT2
  GZ999_00550 [QJT73847.1]
  GZ999_04305 (fragment) [QJT74549.1]
  GZ999_08415 (WcaE) [QJT75320.1]
  GZ999_08505 [QJT75338.1]
  GZ999_08490 [QJT75335.1]
  GZ999_07435 (ArnC) [QJT75129.1]
  GZ999_08395 (WcaA) [QJT75316.1]
  GZ999_00585 [QJT73853.1]
  GZ999_05500 [QJT74775.1]
  GZ999_13910 (MdoH) [QJT76327.1]
  GZ999_08495 [QJT75336.1]
GT4
  GZ999_08440 (WcaI) [QJT75325.1]
  GZ999_05505 [QJT74776.1]
  GZ999_08470 (WcaL) [QJT75331.1]
  GZ999_05510 [QJT74777.1]
  GZ999_00520 [QJT73841.1]
  GZ999_08500 [QJT75337.1]
GT5
  GZ999_01435 (GlgA) [QJT74015.1]
GT8
  GZ999_00540 [QJT73845.1]
  GZ999_00535 [QJT73844.1]
  GZ999_00530 [QJT73843.1]
GT9
  GZ999_00560 (RfaC) [QJT73848.1]
  GZ999_00545 (RfaQ) [QJT73846.1]
  GZ999_00565 (RfaF) [QJT73849.1]
GT19
  GZ999_18345 (LpxB) [QJT77147.1]
GT20
  GZ999_09515 (OtsA) [QJT75521.1]
GT26
  GZ999_22260 (RffM) [QJT77864.1]
GT28
  GZ999_18775 (MurG) [QJT77231.1]
GT30
  GZ999_00515 (WaaA) [QJT73840.1]
GT35
  GZ999_01440 (GlgP) [QJT74016.1]
  GZ999_01470 (MalP) [QJT74022.1]
GT51
  GZ999_06250 (PbpC) [QJT74907.1]
  GZ999_18520 (MrcB) [QJT77181.1]
  GZ999_02415 (MtgA) [QJT74199.1]
  GZ999_01575 (MrcA) [QJT74041.1]
GT56
  GZ999_22270 [QJT77866.1]
GT83
  GZ999_07420 (ArnT) [QJT75126.1]
GT84+GH189+GH94
  GZ999_17810 [QJT77052.1]
GT119
  GZ999_18780 (FtsW) [QJT77232.1]
  GZ999_15825 (MrdB) [QJT76677.1]
GT120
  GZ999_22265 (WzyE) [QJT77865.1]
GT121
  GZ999_00555 [QJT77955.1]
GTnc
  GZ999_08405 (WcaC) [QJT75318.1]
CE4+GH153
  GZ999_04300 (PgaB) [QJT74548.1]
CE8
  GZ999_15165 [QJT76563.1]
CE9
  GZ999_15660 (NagA) [QJT76651.1]
  GZ999_02740 (NagA) [QJT74260.1]
CE11
  GZ999_18745 (LpxC) [QJT77225.1]
CBM34+GH13
  GZ999_17100 (MalZ) [QJT76919.1]
CBM48+GH13
  GZ999_01420 (GlgB) [QJT74012.1]
  GZ999_01425 (GlgX) [QJT74013.1]
CBM50
  GZ999_05360 (LysM) [QJT74748.1]
  GZ999_04890 (NlpD) [QJT74661.1]
  GZ999_04280 [QJT74545.1]
  GZ999_09705 (MepM) [QJT75557.1]

The entry described above is Citrobacter freundii CitB.